# Fatty acid degradation - Escherichia fergusonii
KEGG pathway efe00071
Organism: Escherichia fergusonii (Prokaryotes > Bacteria > Enterobacteria > Escherichia)
Derived from the reference map by orthology, which does not show that the pathway is active here.
Class: Metabolism > Lipid metabolism

beta-Oxidation (module M00087, complete in this genome)
1) Palmitoyl-CoA => trans-Hexadec-2-enoyl-CoA. Palmitoyl-CoA + FAD <=> trans-Hexadec-2-enoyl-CoA + FADH2 (R01279, EC 1.3.99.-). Catalysed by acyl-CoA dehydrogenase: fadE (EFER_0247).
2) trans-Hexadec-2-enoyl-CoA <=> (S)-3-Hydroxyhexadecanoyl-CoA. (S)-3-Hydroxyhexadecanoyl-CoA <=> trans-Hexadec-2-enoyl-CoA + H2O (R04738, EC 4.2.1.17). Catalysed by enoyl-CoA hydratase: paaF (EFER_1603); 3-hydroxyacyl-CoA dehydrogenase / enoyl-CoA hydratase / 3-hydroxybutyryl-CoA epimerase: yfcX (EFER_0823); 3-hydroxyacyl-CoA dehydrogenase / enoyl-CoA hydratase / 3-hydroxybutyryl-CoA epimerase / enoyl-CoA isomerase: fadB (EFER_3635).
3) (S)-3-Hydroxyhexadecanoyl-CoA <=> 3-Oxopalmitoyl-CoA. (S)-3-Hydroxyhexadecanoyl-CoA + NAD+ <=> 3-Oxopalmitoyl-CoA + NADH + H+ (R04737, EC 1.1.1.35). Catalysed by 3-hydroxyacyl-CoA dehydrogenase / enoyl-CoA hydratase / 3-hydroxybutyryl-CoA epimerase: yfcX; 3-hydroxyacyl-CoA dehydrogenase / enoyl-CoA hydratase / 3-hydroxybutyryl-CoA epimerase / enoyl-CoA isomerase: fadB.
4) 3-Oxopalmitoyl-CoA <=> Tetradecanoyl-CoA + Acetyl-CoA. Tetradecanoyl-CoA + Acetyl-CoA <=> CoA + 3-Oxopalmitoyl-CoA (R03991, EC 2.3.1.16). Catalysed by acetyl-CoA acyltransferase: fadA (EFER_3636), yfcY (EFER_0822).
5) Tetradecanoyl-CoA => trans-Tetradec-2-enoyl-CoA. Tetradecanoyl-CoA + FAD <=> trans-Tetradec-2-enoyl-CoA + FADH2 (R03990, EC 1.3.99.-). Catalysed by acyl-CoA dehydrogenase: fadE.
6) trans-Tetradec-2-enoyl-CoA <=> (S)-3-Hydroxytetradecanoyl-CoA. (S)-3-Hydroxytetradecanoyl-CoA <=> trans-Tetradec-2-enoyl-CoA + H2O (R04740, EC 4.2.1.17). Catalysed by enoyl-CoA hydratase: paaF; 3-hydroxyacyl-CoA dehydrogenase / enoyl-CoA hydratase / 3-hydroxybutyryl-CoA epimerase: yfcX; 3-hydroxyacyl-CoA dehydrogenase / enoyl-CoA hydratase / 3-hydroxybutyryl-CoA epimerase / enoyl-CoA isomerase: fadB.
7) (S)-3-Hydroxytetradecanoyl-CoA <=> 3-Oxotetradecanoyl-CoA. (S)-3-Hydroxytetradecanoyl-CoA + NAD+ <=> 3-Oxotetradecanoyl-CoA + NADH (R04739, EC 1.1.1.35). Catalysed by 3-hydroxyacyl-CoA dehydrogenase / enoyl-CoA hydratase / 3-hydroxybutyryl-CoA epimerase: yfcX; 3-hydroxyacyl-CoA dehydrogenase / enoyl-CoA hydratase / 3-hydroxybutyryl-CoA epimerase / enoyl-CoA isomerase: fadB.
8) 3-Oxotetradecanoyl-CoA <=> Lauroyl-CoA + Acetyl-CoA. Lauroyl-CoA + Acetyl-CoA <=> CoA + 3-Oxotetradecanoyl-CoA (R03858, EC 2.3.1.16). Catalysed by acetyl-CoA acyltransferase: fadA, yfcY.
9) Lauroyl-CoA => 2-trans-Dodecenoyl-CoA. Lauroyl-CoA + FAD <=> 2-trans-Dodecenoyl-CoA + FADH2 (R03857, EC 1.3.99.-). Catalysed by acyl-CoA dehydrogenase: fadE.
10) 2-trans-Dodecenoyl-CoA <=> (S)-3-Hydroxydodecanoyl-CoA. (S)-3-Hydroxydodecanoyl-CoA <=> 2-trans-Dodecenoyl-CoA + H2O (R04170, EC 4.2.1.17). Catalysed by enoyl-CoA hydratase: paaF; 3-hydroxyacyl-CoA dehydrogenase / enoyl-CoA hydratase / 3-hydroxybutyryl-CoA epimerase: yfcX; 3-hydroxyacyl-CoA dehydrogenase / enoyl-CoA hydratase / 3-hydroxybutyryl-CoA epimerase / enoyl-CoA isomerase: fadB.
11) (S)-3-Hydroxydodecanoyl-CoA <=> 3-Oxododecanoyl-CoA. (S)-3-Hydroxydodecanoyl-CoA + NAD+ <=> 3-Oxododecanoyl-CoA + NADH + H+ (R04741, EC 1.1.1.35). Catalysed by 3-hydroxyacyl-CoA dehydrogenase / enoyl-CoA hydratase / 3-hydroxybutyryl-CoA epimerase: yfcX; 3-hydroxyacyl-CoA dehydrogenase / enoyl-CoA hydratase / 3-hydroxybutyryl-CoA epimerase / enoyl-CoA isomerase: fadB.
12) 3-Oxododecanoyl-CoA <=> Decanoyl-CoA + Acetyl-CoA. Decanoyl-CoA + Acetyl-CoA <=> CoA + 3-Oxododecanoyl-CoA (R04742, EC 2.3.1.16). Catalysed by acetyl-CoA acyltransferase: fadA, yfcY.
13) Decanoyl-CoA => trans-Dec-2-enoyl-CoA. Decanoyl-CoA + FAD <=> trans-Dec-2-enoyl-CoA + FADH2 (R04754, EC 1.3.99.-). Catalysed by acyl-CoA dehydrogenase: fadE.
14) trans-Dec-2-enoyl-CoA <=> (S)-Hydroxydecanoyl-CoA. (S)-Hydroxydecanoyl-CoA <=> trans-Dec-2-enoyl-CoA + H2O (R04744, EC 4.2.1.17). Catalysed by enoyl-CoA hydratase: paaF; 3-hydroxyacyl-CoA dehydrogenase / enoyl-CoA hydratase / 3-hydroxybutyryl-CoA epimerase: yfcX; 3-hydroxyacyl-CoA dehydrogenase / enoyl-CoA hydratase / 3-hydroxybutyryl-CoA epimerase / enoyl-CoA isomerase: fadB.
15) (S)-Hydroxydecanoyl-CoA <=> 3-Oxodecanoyl-CoA. Reaction R04743. No gene is listed for this step.
16) 3-Oxodecanoyl-CoA <=> Octanoyl-CoA + Acetyl-CoA. Octanoyl-CoA + Acetyl-CoA <=> CoA + 3-Oxodecanoyl-CoA (R03778, EC 2.3.1.16). Catalysed by acetyl-CoA acyltransferase: fadA, yfcY.
17) Octanoyl-CoA => trans-Oct-2-enoyl-CoA. Octanoyl-CoA + FAD <=> trans-Oct-2-enoyl-CoA + FADH2 (R03777, EC 1.3.99.-). Catalysed by acyl-CoA dehydrogenase: fadE.
18) trans-Oct-2-enoyl-CoA <=> (S)-3-Hydroxyoctanoyl-CoA. (S)-3-Hydroxyoctanoyl-CoA <=> trans-Oct-2-enoyl-CoA + H2O (R04746, EC 4.2.1.17). Catalysed by enoyl-CoA hydratase: paaF; 3-hydroxyacyl-CoA dehydrogenase / enoyl-CoA hydratase / 3-hydroxybutyryl-CoA epimerase: yfcX; 3-hydroxyacyl-CoA dehydrogenase / enoyl-CoA hydratase / 3-hydroxybutyryl-CoA epimerase / enoyl-CoA isomerase: fadB.
19) (S)-3-Hydroxyoctanoyl-CoA <=> 3-Oxooctanoyl-CoA. (S)-3-Hydroxyoctanoyl-CoA + NAD+ <=> 3-Oxooctanoyl-CoA + NADH + H+ (R04745, EC 1.1.1.35). Catalysed by 3-hydroxyacyl-CoA dehydrogenase / enoyl-CoA hydratase / 3-hydroxybutyryl-CoA epimerase: yfcX; 3-hydroxyacyl-CoA dehydrogenase / enoyl-CoA hydratase / 3-hydroxybutyryl-CoA epimerase / enoyl-CoA isomerase: fadB.
20) 3-Oxooctanoyl-CoA <=> Hexanoyl-CoA + Acetyl-CoA. Hexanoyl-CoA + Acetyl-CoA <=> CoA + 3-Oxooctanoyl-CoA (R04747, EC 2.3.1.16). Catalysed by acetyl-CoA acyltransferase: fadA, yfcY.
21) Hexanoyl-CoA => trans-Hex-2-enoyl-CoA. Hexanoyl-CoA + FAD <=> trans-Hex-2-enoyl-CoA + FADH2 (R04751, EC 1.3.99.-). Catalysed by acyl-CoA dehydrogenase: fadE.
22) trans-Hex-2-enoyl-CoA <=> (S)-Hydroxyhexanoyl-CoA. (S)-Hydroxyhexanoyl-CoA <=> trans-Hex-2-enoyl-CoA + H2O (R04749, EC 4.2.1.17). Catalysed by enoyl-CoA hydratase: paaF; 3-hydroxyacyl-CoA dehydrogenase / enoyl-CoA hydratase / 3-hydroxybutyryl-CoA epimerase: yfcX; 3-hydroxyacyl-CoA dehydrogenase / enoyl-CoA hydratase / 3-hydroxybutyryl-CoA epimerase / enoyl-CoA isomerase: fadB.
23) (S)-Hydroxyhexanoyl-CoA <=> 3-Oxohexanoyl-CoA. (S)-Hydroxyhexanoyl-CoA + NAD+ <=> 3-Oxohexanoyl-CoA + NADH + H+ (R04748, EC 1.1.1.35). Catalysed by 3-hydroxyacyl-CoA dehydrogenase / enoyl-CoA hydratase / 3-hydroxybutyryl-CoA epimerase: yfcX; 3-hydroxyacyl-CoA dehydrogenase / enoyl-CoA hydratase / 3-hydroxybutyryl-CoA epimerase / enoyl-CoA isomerase: fadB.
24) 3-Oxohexanoyl-CoA <=> Butanoyl-CoA + Acetyl-CoA. Acetyl-CoA + Butanoyl-CoA <=> CoA + 3-Oxohexanoyl-CoA (R01177, EC 2.3.1.16, 2.3.1.9). Catalysed by acetyl-CoA C-acetyltransferase: atoB (EFER_0935), yqeF (EFER_2775); acetyl-CoA acyltransferase: fadA, yfcY.
25) Butanoyl-CoA => Crotonoyl-CoA. Butanoyl-CoA + FAD <=> FADH2 + Crotonoyl-CoA (R01175, EC 1.3.99.-). Catalysed by acyl-CoA dehydrogenase: fadE.
26) Crotonoyl-CoA <=> (S)-3-Hydroxybutanoyl-CoA. (S)-3-Hydroxybutanoyl-CoA <=> Crotonoyl-CoA + H2O (R03026, EC 4.2.1.17). Catalysed by enoyl-CoA hydratase: paaF; 3-hydroxyacyl-CoA dehydrogenase / enoyl-CoA hydratase / 3-hydroxybutyryl-CoA epimerase: yfcX; 3-hydroxyacyl-CoA dehydrogenase / enoyl-CoA hydratase / 3-hydroxybutyryl-CoA epimerase / enoyl-CoA isomerase: fadB.
27) (S)-3-Hydroxybutanoyl-CoA <=> Acetoacetyl-CoA. (S)-3-Hydroxybutanoyl-CoA + NAD+ <=> Acetoacetyl-CoA + NADH + H+ (R01975, EC 1.1.1.35). Catalysed by 3-hydroxyacyl-CoA dehydrogenase / enoyl-CoA hydratase / 3-hydroxybutyryl-CoA epimerase: yfcX; 3-hydroxyacyl-CoA dehydrogenase / enoyl-CoA hydratase / 3-hydroxybutyryl-CoA epimerase / enoyl-CoA isomerase: fadB.
28) Acetoacetyl-CoA <=> Acetyl-CoA. 2 Acetyl-CoA <=> CoA + Acetoacetyl-CoA (R00238, EC 2.3.1.16, 2.3.1.9). Catalysed by acetyl-CoA C-acetyltransferase: atoB, yqeF; acetyl-CoA acyltransferase: fadA, yfcY.

Further reactions
* Hexadecanoic acid <=> Palmitoyl-CoA. ATP + Hexadecanoic acid + CoA <=> AMP + Palmitoyl-CoA + Diphosphate (R01280, EC 6.2.1.3). Catalysed by long-chain-fatty-acid---CoA ligase: fadD (EFER_1275).
* (S)-3-Hydroxybutanoyl-CoA <=> (R)-3-Hydroxybutanoyl-CoA (R03276, EC 5.1.2.3). Catalysed by 3-hydroxyacyl-CoA dehydrogenase / enoyl-CoA hydratase / 3-hydroxybutyryl-CoA epimerase: yfcX; 3-hydroxyacyl-CoA dehydrogenase / enoyl-CoA hydratase / 3-hydroxybutyryl-CoA epimerase / enoyl-CoA isomerase: fadB.
* Acyl-carrier protein + Long-chain fatty acid <=> Long-chain acyl-[acyl-carrier protein]. ATP + Long-chain fatty acid + Acyl-carrier protein <=> AMP + Diphosphate + Long-chain acyl-[acyl-carrier protein] (R01406, EC 6.2.1.20). Catalysed by acyl-[acyl-carrier-protein]-phospholipid O-acyltransferase / long-chain-fatty-acid--[acyl-carrier-protein] ligase: aas (EFER_2770).
* cis,cis-3,6-Dodecadienoyl-CoA <=> trans,cis-Lauro-2,6-dienoyl-CoA (R04756, EC 5.3.3.8). Catalysed by 3-hydroxyacyl-CoA dehydrogenase / enoyl-CoA hydratase / 3-hydroxybutyryl-CoA epimerase / enoyl-CoA isomerase: fadB.
* Primary alcohol <=> Aldehyde. Primary alcohol + NAD+ <=> Aldehyde + NADH + H+ (R00623, EC 1.1.1.1). Catalysed by alcohol dehydrogenase: EFER_3870; S-(hydroxymethyl)glutathione dehydrogenase / alcohol dehydrogenase: frmA (EFER_1582); acetaldehyde dehydrogenase / alcohol dehydrogenase: adhE (EFER_1714); alcohol dehydrogenase, propanol-preferring: adhP (EFER_1495); alcohol dehydrogenase: yiaY (EFER_3583).

Modules complete in this genome
* beta-Oxidation, acyl-CoA synthesis (M00086)
* beta-Oxidation (M00087)
